Siroheme biosynthesis in Teichococcus oryzae

Class: Porphyrin-containing compound metabolism. Proteins placed by automatic annotation (unreviewed entries).

Other members. Genes: cobA (F0Q34_18145, A0A5B2TBG9)
